Pathway: Glycerolipid metabolism - Helicoverpa zea (corn earworm)
KEGG pathway hze00561
Organism: Helicoverpa zea (corn earworm) (Eukaryotes > Animals > Insects > Lepidoptera)
The steps and any description are KEGG's general ones. This genome's genes are matched to them by orthology.
Class: Metabolism > Lipid metabolism

[Triacylglycerol biosynthesis (module M00089, complete in this genome)]
(1) sn-Glycerol 3-phosphate => 1-Acyl-sn-glycerol 3-phosphate. sn-Glycerol 3-phosphate + Acyl-CoA <=> 1-Acyl-sn-glycerol 3-phosphate + CoA (R00851, EC 2.3.1.15). Catalysed by glycerol-3-phosphate O-acyltransferase 1/2: mino (124642124); glycerol-3-phosphate O-acyltransferase 3/4: Gpat4 (124644085).
(2) 1-Acyl-sn-glycerol 3-phosphate => Phosphatidate. Phosphatidate + CoA <=> 1-Acyl-sn-glycerol 3-phosphate + Acyl-CoA (R02241, EC 2.3.1.51). Catalysed by lysophosphatidate acyltransferase: 124637666, Agpat1 (124639197), 124640891, 124642944; lysophospholipid acyltransferase 1/2: oys (124633561); lysophosphatidic acid acyltransferase / lysophosphatidylinositol acyltransferase: 124630261.
(3) Phosphatidate => 1,2-Diacyl-sn-glycerol. Phosphatidate + H2O <=> 1,2-Diacyl-sn-glycerol + Orthophosphate (R02239, EC 3.1.3.4). Catalysed by phospholipid phosphatase: 124638200, 124638226, 124638262, 124638285, 124638337, 124638356; phosphatidate phosphatase LPIN: Lpin (124644440); diacylglycerol diphosphate phosphatase / phosphatidate phosphatase: 124644292, 124644730.
(4) 1,2-Diacyl-sn-glycerol => Triacylglycerol. Triacylglycerol + CoA <=> 1,2-Diacyl-sn-glycerol + Acyl-CoA (R02251, EC 2.3.1.20). Catalysed by diacylglycerol O-acyltransferase 1: mdy (124645453).

[Acylglycerol degradation (module M00098, complete in this genome)]
(1) Triacylglycerol => 1,2-Diacyl-sn-glycerol. Triacylglycerol + H2O <=> 1,2-Diacyl-sn-glycerol + Fatty acid (R02250, EC 3.1.1.3). Catalysed by pancreatic triacylglycerol lipase: 124630469, 124630544.
(2) 1,2-Diacyl-sn-glycerol => 1-Acylglycerol. 1,2-Diacyl-sn-glycerol + H2O <=> 1-Acylglycerol + Fatty acid (R02687, EC 3.1.1.3). Catalysed by pancreatic triacylglycerol lipase: 124630469, 124630544.
(3) 1-Acylglycerol => Glycerol. 1-Acylglycerol + H2O <=> Glycerol + Fatty acid (R01351, EC 3.1.1.23). Catalysed by abhydrolase domain-containing protein 16A: 124644811, 124644973.

[Further reactions]
Glycerol => sn-Glycerol 3-phosphate. ATP + Glycerol <=> ADP + sn-Glycerol 3-phosphate (R00847, EC 2.7.1.30). Catalysed by glycerol kinase: Gk-2 (124631158), Gk2 (124643157), Gk1 (124644828).
1-Acylglycerol => 1-Acyl-sn-glycerol 3-phosphate. ATP + 1-Acylglycerol <=> ADP + 1-Acyl-sn-glycerol 3-phosphate (R02757, EC 2.7.1.94). Catalysed by acylglycerol kinase: Mulk (124629759).
1-Acylglycerol => 1,2-Diacyl-sn-glycerol. Acyl-CoA + 1-Acylglycerol <=> CoA + 1,2-Diacyl-sn-glycerol (R03755, EC 2.3.1.22). Catalysed by 2-acylglycerol O-acyltransferase 2: 124631725; DGAT1/2-independent enzyme synthesizing storage lipids: 124641113.
1,2-Diacyl-sn-glycerol => Phosphatidate. ATP + 1,2-Diacyl-sn-glycerol <=> ADP + Phosphatidate (R02240, EC 2.7.1.107). Catalysed by diacylglycerol kinase (ATP): rdgA (124632370), Dgkepsilon (124633037), 124634215, 124640943, Dgk (124643301).
1-Acylglycerol => 1,2-Diacyl-sn-glycerol. 2,3-Dehydroacyl-CoA + 1-Acylglycerol <=> CoA + 1,2-Diacyl-sn-glycerol (R03756, EC 2.3.1.22). Catalysed by 2-acylglycerol O-acyltransferase 2: 124631725; DGAT1/2-independent enzyme synthesizing storage lipids: 124641113.
Glycerol <=> D-Glyceraldehyde. Glycerol + NAD+ <=> D-Glyceraldehyde + NADH + H+ (R01036, EC 1.1.1.21). Catalysed by aldehyde reductase: 124633195, 124644060, 124644088.
D-Glyceraldehyde <=> D-Glycerate. D-Glyceraldehyde + NAD+ + H2O <=> D-Glycerate + NADH + H+ (R01752, EC 1.2.1.3). Catalysed by aldehyde dehydrogenase (NAD+): 124629636, 124629924, Aldh (124636788); aldehyde dehydrogenase family 7 member A1: Aldh7A1 (124631079).
D-Glycerate => 2-Phospho-D-glycerate. D-Glycerate + ATP <=> 2-Phospho-D-glycerate + ADP (R08572, EC 2.7.1.165). Catalysed by glycerate 2-kinase: 124641905.
Glycerol <=> D-Glyceraldehyde. Glycerol + NADP+ <=> D-Glyceraldehyde + NADPH + H+ (R01041, EC 1.1.1.2, 1.1.1.21). Catalysed by alcohol dehydrogenase (NADP+): 124640235, 124640406; aldehyde reductase: 124633195, 124644060, 124644088.

[Modules complete in this genome]
Acylglycerol degradation (M00098)
Triacylglycerol biosynthesis (M00089)
